# Cell cycle organisation > DNA replication > preinitiation > helicase auxiliary factor (CDT1)

Organism: Pisum sativum
Source: MapMan bin assignment (PLAZA 5.0)

Genes assigned to this bin (5):
- Psat0s3199g0080
- Psat1g051720
- Psat3g187520
- Psat6g055280
- Psat7g163200

Identifier: 13.2.1.3
Parent bin: Cell cycle organisation > DNA replication > preinitiation
